Propanoate metabolism in Flavobacterium frigidarium
Subsystem of Flavobacterium_frigidarium_S26_bc22__testmultiplegenomes.RAST.fbamodel (TheMEMOLab/SalmonMicrobialGenomeAtlas_SMGA), a genome-scale metabolic model of Flavobacterium frigidarium. It holds 5 reactions and 8 genes.
The model file names no subsystems; reactions are grouped by the subsystem or pathway that their identifiers have in BiGG, VMH, KEGG or MetaCyc, so a group may be only a fragment of its pathway.

- Glycerone-phosphate → Phosphate + 2-Oxopropanal in the cytosol_0. glycerone phosphate phosphate lyase methylglyoxal forming (EC 4.2.3.3), encoded by Flavobacterium_frigidarium_S26_bc22__testmultiplegenomes.RAST.CDS.411.
- NADPH + H+ + 2-Oxopropanal ⇌ NADP + Acetol in the cytosol_0. aldose reductase (methylglyoxal) (EC 1.1.1.-), encoded by Flavobacterium_frigidarium_S26_bc22__testmultiplegenomes.RAST.CDS.1810.
- CoA + Propionyladenylate → AMP + H+ + Propionyl-CoA in the cytosol_0. Propionyladenylate CoA propionyltransferase (EC 6.2.1.1, 6.2.1.17), encoded by Flavobacterium_frigidarium_S26_bc22__testmultiplegenomes.RAST.CDS.1298 or Flavobacterium_frigidarium_S26_bc22__testmultiplegenomes.RAST.CDS.1299 or Flavobacterium_frigidarium_S26_bc22__testmultiplegenomes.RAST.CDS.3239.
- Phosphate + Propionyl-CoA ⇌ CoA + Propionyl phosphate in the cytosol_0. propanoyl CoA phosphate propanoyltransferase (EC 2.3.1.-, 2.3.1.222, 2.3.1.8), encoded by Flavobacterium_frigidarium_S26_bc22__testmultiplegenomes.RAST.CDS.2816 or Flavobacterium_frigidarium_S26_bc22__testmultiplegenomes.RAST.CDS.2817.
- NADH + H+ + Propanal ⇌ NAD + Optal in the cytosol_0. Propane-1,3-diol:NAD+ 1-oxidoreductase (EC 1.1.1.1, 1.1.1.202), encoded by Flavobacterium_frigidarium_S26_bc22__testmultiplegenomes.RAST.CDS.1261.